Organism: Halorubrum lacusprofundi ATCC 49239. Proteins placed by automatic annotation (unreviewed entries).

Sub-pathway: AMP from ADP
Step 1 of 1: adenylate kinase (EC 2.7.4.3). Genes: adk (Hlac_1912, B9LQ52)
  AMP + ATP = 2 ADP [RHEA:12973]

Pathway: AMP biosynthesis via salvage pathway (purine metabolism) in Halorubrum lacusprofundi ATCC 49239.
